Organism: Lonicera japonica
Source: MapMan bin assignment (PLAZA 5.0)

Component Tom6 (1):
Lj5E203T0

Component Tom22 (1):
Lj6E621T0

Component Tom20 (2):
Lj6A826T50, Lj7C609T11

Component Tom40 (2):
Lj1C108G11, Lj2A1108G29

Component OM64 (1):
Lj5A239G80

MapMan bin: Protein translocation > mitochondrion > outer mitochondrion membrane TOM translocation system
Identifier: 23.2.1
Parent bin: Protein translocation > mitochondrion
Child terms with annotated genes: Protein translocation > mitochondrion > outer mitochondrion membrane TOM translocation system > component Tom6 (1); Protein translocation > mitochondrion > outer mitochondrion membrane TOM translocation system > component Tom22 (1); Protein translocation > mitochondrion > outer mitochondrion membrane TOM translocation system > component Tom20 (2); Protein translocation > mitochondrion > outer mitochondrion membrane TOM translocation system > component Tom40 (2); Protein translocation > mitochondrion > outer mitochondrion membrane TOM translocation system > component OM64 (1)
